EMBL GEMs Catenulispora acidiphila DSM 44928: Glycolysis / Gluconeogenesis
Organism: Catenulispora acidiphila DSM 44928
20 reactions and 34 genes.
The model file names no subsystems; reactions are grouped by the subsystem or pathway that their identifiers have in BiGG, VMH, KEGG or MetaCyc, so a group may be only a fragment of its pathway.

reaction | equation | compartment | EC | gene rule | PMID
Alcohol dehydrogenase (ethanol, NADP) | Ethanol + NADP+ ⇌ Acetaldehyde + H+ + NADPH | cytosol | 1.1.1.1, 1.1.1.184, 1.1.1.2 | WP_015795185.1 or WP_015797420.1 | -
Enolase | D-Glycerate 2-phosphate ⇌ H2O + Phosphoenolpyruvate | cytosol | 4.2.1.11 | WP_012784451.1 or WP_015793608.1 | -
Pyruvate kinase | ADP + H+ + Phosphoenolpyruvate → ATP + Pyruvate | cytosol | 2.7.1.40 | WP_015794286.1 or WP_015795381.1 | -
Pyruvate dehydrogenase | CoA + NAD+ + Pyruvate → Acetyl-CoA + CO2 + NADH | cytosol | 2.3.1.12 | WP_012785772.1 and WP_012786044.1 and WP_012786690.1 | -
Glycine-cleavage complex | NAD+ + Dihydrolipolprotein → H+ + NADH + Lipoylprotein | cytosol | 1.8.1.4 | WP_012786772.1 or (WP_012785036.1 and WP_041542214.1) | -
Hexokinase (D-glucose:ATP) | ATP + D-Glucose → ADP + D-Glucose 6-phosphate + H+ | cytosol | 2.7.1.2 | WP_012786231.1 or WP_012786471.1 or WP_015792872.1 or WP_015793924.1 or WP_015794649.1 | -
Glucose-6-phosphate isomerase | D-Glucose 6-phosphate ⇌ D-Fructose 6-phosphate | cytosol | 5.3.1.9 | WP_015796111.1 | -
Phosphofructokinase | ATP + D-Fructose 6-phosphate → ADP + D-Fructose 1,6-bisphosphate + H+ | cytosol | 2.7.1.11 | WP_015793860.1 | -
Fructose-bisphosphate aldolase | D-Fructose 1,6-bisphosphate ⇌ Dihydroxyacetone phosphate + Glyceraldehyde 3-phosphate | cytosol | 4.1.2.13 | WP_015794493.1 or WP_015796935.1 | -
Triose-phosphate isomerase | Dihydroxyacetone phosphate ⇌ Glyceraldehyde 3-phosphate | cytosol | 5.3.1.1 | WP_015794194.1 or WP_015794195.1 | -
Glyceraldehyde-3-phosphate dehydrogenase | Glyceraldehyde 3-phosphate + NAD+ + Phosphate ⇌ 3-Phospho-D-glyceroyl phosphate + H+ + NADH | cytosol | 1.2.1.59 | WP_015792734.1 or WP_015794196.1 | -
Phosphoglycerate kinase | 3-Phospho-D-glycerate + ATP ⇌ 3-Phospho-D-glyceroyl phosphate + ADP | cytosol | 2.7.2.3 | WP_015794195.1 | -
Fructose-bisphosphatase | D-Fructose 1,6-bisphosphate + H2O → D-Fructose 6-phosphate + Phosphate | cytosol | 3.1.3.11 | WP_015796825.1 | -
PEPCK re | GTP + Oxaloacetate → CO2 + GDP + Phosphoenolpyruvate | cytosol | 4.1.1.32 | WP_012784964.1 | -
Phosphoglycerate mutase | D-Glycerate 2-phosphate ⇌ 3-Phospho-D-glycerate | cytosol | 5.4.2.12 | WP_012784631.1 or WP_015793991.1 or WP_015794476.1 or WP_015796770.1 | -
1,4-alpha-glucan branching enzyme (glycogen -> bglycogen) | Glycogen → Branching glycogen | cytosol | 2.4.1.18 | WP_015792402.1 | -
Glycogen debranching enzyme (bglycogen -> glycogen) | Branching glycogen → Glycogen | cytosol | 2.4.1.18 | - | -
Glycogen phosphorylase | Glycogen + Phosphate → D-Glucose 1-phosphate | cytosol | - | WP_012787431.1 or WP_015792402.1 | -
Glucose-1-phosphate adenylyltransferase | ATP + D-Glucose 1-phosphate + H+ → ADPglucose + Diphosphate | cytosol | 2.7.7.27 | WP_012784362.1 | -
Glycogen synthase (ADPGlc) | ADPglucose → ADP + Glycogen + H+ | cytosol | 2.4.1.21 | - | -

Genes: WP_015795185.1, WP_015797420.1, WP_012784451.1, WP_015793608.1, WP_015794493.1, WP_015796935.1, WP_015796825.1, WP_015792734.1, WP_015794196.1, WP_012786772.1, WP_012785036.1, WP_041542214.1, WP_015792402.1, WP_012787431.1, WP_012784362.1, WP_012786231.1, WP_012786471.1, WP_015792872.1, WP_015793924.1, WP_015794649.1, WP_012785772.1, WP_012786044.1, WP_012786690.1, WP_012784964.1, WP_015793860.1, WP_015796111.1, WP_015794195.1, WP_012784631.1, WP_015793991.1, WP_015794476.1, WP_015796770.1, WP_015794286.1, WP_015795381.1, WP_015794194.1